Organism: Brassica napus
Source: PlantRegMap
Method: promoter motif matches that lie in conserved elements or pass the FunTFBS conservation filter

Targets with a functional binding site (FunTFBS) (183):
BnaA03g24370D, BnaA05g29000D, BnaC09g14920D, BnaA06g35960D, BnaA08g18460D, BnaC05g09380D, BnaCnng63180D, BnaA03g12180D, BnaC06g30610D, BnaC01g21110D, BnaC05g17910D, BnaC03g06200D, BnaC01g16240D, BnaC01g05810D, BnaC05g04550D, BnaA06g17230D, BnaAnng38410D, BnaA02g11760D, BnaA05g26980D, BnaC07g10810D, BnaC06g05020D, BnaC01g06460D, BnaC02g35040D, BnaA09g02020D, BnaC08g12110D,
BnaC08g13250D, BnaC06g24180D, BnaCnng14810D, BnaA04g01910D, BnaA01g25980D, BnaA06g23270D, BnaA04g25700D, BnaC02g25780D, BnaC09g26540D, BnaA09g37040D, BnaA02g34070D, BnaA10g06220D, BnaC01g34530D, BnaC08g08610D, BnaC06g37090D, BnaC03g09080D, BnaA06g07330D, BnaA02g15860D, BnaA02g22480D, BnaC02g22330D, BnaA03g13820D, BnaAnng33500D, BnaA01g00500D, BnaA09g37050D, BnaC05g03250D,
BnaA10g23420D, BnaA05g05070D, BnaA04g05850D, BnaA03g55320D, BnaA09g23660D, BnaC06g10920D, BnaAnng04990D, BnaA09g52060D, BnaC05g30720D, BnaC04g24860D, BnaC09g33910D, BnaC08g16400D, BnaC02g21140D, BNAC09G43880D, BnaA05g19600D, BnaC05g18320D, BNACNNG32520D, BnaC03g08520D, BnaA07g01830D, BnaA01g10430D, BnaA01g34360D, BnaA04g02760D, BnaA10g09180D, BNAC04G53490D, BnaA03g03000D,
BnaC01g01060D, BnaC06g21850D, BnaCnng45300D, BnaC07g22800D, BnaAnng38420D, BnaA03g50200D, BnaA04g05510D, BnaC05g03260D, BnaA01g32500D, BnaA03g30670D, BnaC06g07650D, BnaA07g32640D, BnaC03g08510D, BnaA07g02960D, BnaC03g00060D, BnaC09g31780D, BnaC04g02370D, BnaA02g30080D, BnaA04g26380D, BnaC07g36580D, BnaA10g26620D, BnaC03g47500D, BnaA09g07380D, BnaC08g05910D, BnaA03g02150D,
BnaC04g49610D, BnaC03g01280D, BnaC01g39680D, BnaCnng18890D, BNACNNG68830D, BnaC05g02010D, BnaA10g02390D, BnaA09g56440D, BnaC05g13850D, BnaA03g11300D, BnaA04g26370D, BnaCnng37980D, BnaC05g01510D, BNAA02G23910D, BnaAnng10010D, BnaC09g45020D, BnaC07g44250D, BnaC08g00540D, BnaC01g43890D, BnaA08g11770D, BnaC03g09090D, BnaA01g21880D, BnaC04g43980D, BnaC01g14310D, BnaC04g49600D,
BnaC04g04460D, BnaA05g18600D, BnaC02g16150D, BnaA08g09320D, BnaC03g64010D, BnaA05g21460D, BnaA03g52140D, BnaC04g00620D, BnaC08g34160D, BnaA09g09690D, BnaCnng38210D, BnaA09g37750D, BnaA08g18370D, BnaC04g38770D, BnaC06g36230D, BnaA08g30240D, BnaA02g22540D, BnaC05g09360D, BnaC08g11250D, BnaA01g23190D, BnaCnng18680D, BnaA06g04010D, BnaA01g12670D, BnaCnng67590D, BnaA01g12530D,
BnaA07g28630D, BnaC03g71680D, BnaC08g23910D, BnaCnng18550D, BnaA08g18380D, BnaA03g34880D, BnaA05g34680D, BnaA01g12590D, BnaC06g01270D, BnaA07g07460D, BnaA04g25710D, BnaA02g33010D, BnaCnng67650D, BnaC09g07300D, BnaC04g28440D, BnaC05g04730D, BnaA10g27950D, BnaA10g28130D, BnaC03g02540D, BnaA06g35280D, BnaA01g01140D, BnaAnng15040D, BnaC04g08410D, BnaCnng51060D, BnaA07g33210D,
BnaC04g31120D, BnaUnng02430D, BnaA07g23090D, BnaC05g04540D, BnaA02g13540D, BnaA09g13390D, BnaA09g09680D, BnaA03g12200D

Regulon: BnaC03g21360D targets
